MapMan bin: Carbohydrate metabolism > nucleotide sugar biosynthesis > UDP-N-acetylglucosamine biosynthesis > de novo biosynthesis > UDP-N-acetylglucosamine pyrophosphorylase
Species: Populus trichocarpa
Database: MapMan bin assignment (PLAZA 5.0)
Identifier: 3.13.9.1.4
Parent bin: Carbohydrate metabolism > nucleotide sugar biosynthesis > UDP-N-acetylglucosamine biosynthesis > de novo biosynthesis

Genes assigned to this bin (2):
- LOC18094641 (UDP-N-acetylglucosamine diphosphorylase 1)
- LOC7461967 (UDP-N-acetylglucosamine diphosphorylase 2)
